Organism: Rattus norvegicus (translated from human by orthology)

Regulation collected from pathway and interaction resources:
1. Phosphorylation at Tyr431 by A6J6S3 [PhosphoSite]; Src [PhosphoSite]

Target: Rhbg
Identifier: Q68FT6
Protein name: Ammonium transporter Rh type B